Organism: Eucalyptus grandis
Source: MapMan bin assignment (MapMan 3, Phytozome 201)

Genes assigned to this bin (1):
- tagatose

MapMan bin: minor CHO metabolism > misc
Identifier: 3.99.1017
Parent bin: minor CHO metabolism > misc
